L-lysine degradation via saccharopine pathway in Salmonella enterica subsp. enterica serovar Typhi

Class: Amino-acid degradation. Proteins placed by automatic annotation (unreviewed entries).

Sub-pathway: glutaryl-CoA from L-lysine
Step 6 of 6: dihydrolipoyllysine-residue succinyltransferase (EC 2.3.1.61). Genes: sucB (t2139, Q8XFE6)
  N(6)-[(R)-dihydrolipoyl]-L-lysyl-[protein] + succinyl-CoA = N(6)-[(R)-S(8)-succinyldihydrolipoyl]-L-lysyl-[protein] + CoA [RHEA:15213]
